EMBL GEMs Paracoccus sanguinis DSM 29303: Aromatic Compound degradation
Organism: Paracoccus sanguinis DSM 29303
5 reactions and 3 genes.
The model file names no subsystems; reactions are grouped by the subsystem or pathway that their identifiers have in BiGG, VMH, KEGG or MetaCyc, so a group may be only a fragment of its pathway.

reaction | equation | compartment | EC | gene rule | PMID
BCOALIG2: 4-hydroxybenzoate--coenzyme A ligase | 4-Hydroxybenzoate + ATP + Coenzyme A → AMP + Diphosphate + 4 hydroxybenoyl CoA | cytosol | 6.2.1.27 | - | -
4HBZR: 4-hydroxybenzoylCoA reducatse | 6 H+ + 4 hydroxybenoyl CoA + Ferredoxin (reduced form 4:2) → H2O + Benzoyl-CoA + Ferredoxin (oxidized form 4:2) | cytosol | - | WP_036733103.1 and WP_036733106.1 and WP_074826078.1 | -
SUCBZT1: Succinyl:benzoate CoA transferase | 4 H+ + Succinyl-CoA + Benzoate ⇌ Succinate + Benzoyl-CoA | cytosol | - | - | -
BZALDH: Benzyl alcohol dehydrogenase | Nicotinamide adenine dinucleotide + Benzyl alcohol ⇌ H+ + Nicotinamide adenine dinucleotide - reduced + Benzaldehyde | cytosol | 1.1.1.90 | - | -
BZDH: Benzaldehyde dehydrogenase | H2O + Nicotinamide adenine dinucleotide + Benzaldehyde → 2 H+ + Nicotinamide adenine dinucleotide - reduced + Benzoate | cytosol | 1.2.1.29 | - | -